Ascorbate and aldarate metabolism - Actinomadura sp. WMMB 499
KEGG pathway actw00053
Organism: Actinomadura sp. WMMB 499 (Prokaryotes > Bacteria > Actinomycetota > Actinomadura)
The steps and any description are KEGG's general ones. This genome's genes are matched to them by orthology.
Class: Metabolism > Carbohydrate metabolism

[Reactions]
  UDP-glucose => UDP-glucuronate. UDP-glucose + H2O + 2 NAD+ <=> UDP-glucuronate + 2 NADH + 2 H+ (R00286, EC 1.1.1.22). Catalysed by UDPglucose 6-dehydrogenase: F7P10_12145, F7P10_22820.
  beta-D-Glucuronoside => D-Glucuronate. H2O + beta-D-Glucuronoside <=> D-Glucuronate + Alcohol (R01478, EC 3.2.1.31). Catalysed by beta-glucuronidase: uidA (F7P10_09300).
  L-Gulonate <=> L-Gulono-1,4-lactone. L-Gulono-1,4-lactone + H2O <=> L-Gulonate (R02933, EC 3.1.1.17). Catalysed by gluconolactonase: F7P10_22685.
  Ascorbate => L-Ascorbate 6-phosphate. Protein N(pi)-phospho-L-histidine + Ascorbate <=> Protein histidine + L-Ascorbate 6-phosphate (R07671, EC 2.7.1.194). Catalysed by ascorbate PTS system EIIA or EIIAB component: F7P10_41370; ascorbate PTS system EIIB component: F7P10_41375.
  L-Ribulose 5-phosphate <=> D-Xylulose 5-phosphate (R05850, EC 5.1.3.4). Catalysed by L-ribulose-5-phosphate 4-epimerase: F7P10_09705.
  D-Glucuronolactone <=> D-Glucarate. D-Glucuronolactone + NAD+ + 2 H2O <=> D-Glucarate + NADH + H+ (R02957, EC 1.2.1.3). Catalysed by aldehyde dehydrogenase (NAD+): F7P10_03165, F7P10_03190, F7P10_05025, F7P10_05430, F7P10_08205, F7P10_12460, F7P10_25560, F7P10_38090, F7P10_38390.
  D-Glucarate <=> 5-Dehydro-4-deoxy-D-glucarate. D-Glucarate <=> 5-Dehydro-4-deoxy-D-glucarate + H2O (R02752, EC 4.2.1.40). Catalysed by glucarate dehydratase: F7P10_32215.
  5-Dehydro-4-deoxy-D-glucarate <=> 2,5-Dioxopentanoate. 5-Dehydro-4-deoxy-D-glucarate <=> 2,5-Dioxopentanoate + H2O + CO2 (R02279, EC 4.2.1.41). Catalysed by 5-dehydro-4-deoxyglucarate dehydratase: F7P10_00035, F7P10_21090.
  2,5-Dioxopentanoate <=> 2-Oxoglutarate. 2,5-Dioxopentanoate + NADP+ + H2O <=> 2-Oxoglutarate + NADPH + H+ (R00264, EC 1.2.1.26, 1.2.1.3). Catalysed by aldehyde dehydrogenase (NAD+): F7P10_03165, F7P10_03190, F7P10_05025, F7P10_05430, F7P10_08205, F7P10_12460, F7P10_25560, F7P10_38090, F7P10_38390; 2,5-dioxopentanoate dehydrogenase: F7P10_00030.
  D-Glucarate <=> 2-Dehydro-3-deoxy-D-glucarate. D-Glucarate <=> 2-Dehydro-3-deoxy-D-glucarate + H2O (R08056, EC 4.2.1.40). Catalysed by glucarate dehydratase: F7P10_32215.
